IMP biosynthesis via salvage pathway in Amazona aestiva

Class: Purine metabolism. Proteins placed by automatic annotation (unreviewed entries).

Sub-pathway: IMP from AMP
Step 1 of 1: AMP deaminase (EC 3.5.4.6). Genes: AAES_67131 (A0A0Q3PNU1), AAES_31100 (A0A0Q3WS00)
  AMP + H2O + H(+) = IMP + NH4(+) [RHEA:14777]

Sub-pathway: IMP from hypoxanthine
Step 1 of 1: hypoxanthine phosphoribosyltransferase (EC 2.4.2.8). Genes: AAES_106806 (A0A0Q3PE77), AAES_163853 (A0A0Q3UQ47)
  GMP + diphosphate = guanine + 5-phospho-alpha-D-ribose 1-diphosphate [RHEA:25424]
  IMP + diphosphate = hypoxanthine + 5-phospho-alpha-D-ribose 1-diphosphate [RHEA:17973]

Not placed at a step:
Other members. Genes: AAES_51692 (A0A0Q3UTF3)
